One subsystem of Path2Models BMID000000142025, a genome-scale metabolic model of Collimonas fungivorans (strain Ter331): 3 reactions and 4 genes.
The model assigns no subsystems; reactions are grouped by the KEGG pathway of their KEGG reaction, so a group may be only a fragment of its pathway. Arrows are two-way because the pipeline did not curate directions.

1. L-Valine:2-oxoglutarate aminotransferase, EC 2.6.1.42, 2.6.1.6
   3-methyl-2-oxobutanoate + L-glutamate <=> L-valine zwitterion + 2-oxoglutarate  (intracellular)
   Genes: CFU_3789 or CFU_0193 or CFU_2458 or MetaCyc_GJNH_3825_MONOMER
   KEGG R01214

2. L-Isoleucine:2-oxoglutarate aminotransferase, EC 2.6.1.42, 2.6.1.67
   2-oxoglutarate + L-isoleucine zwitterion <=> (S)-3-methyl-2-oxovalerate + L-glutamate  (intracellular)
   Genes: CFU_3789 or CFU_0193 or MetaCyc_GJNH_3825_MONOMER
   KEGG R02199

3. L-Leucine:2-oxoglutarate aminotransferase, EC 2.6.1.42, 2.6.1.6, 2.6.1.67
   4-methyl-2-oxopentanoate + L-glutamate <=> L-leucine zwitterion + 2-oxoglutarate  (intracellular)
   Genes: CFU_3789 or CFU_0193 or MetaCyc_GJNH_3825_MONOMER
   KEGG R01090

Subsystem: Glucosinolate biosynthesis